Pathway: Pyruvate metabolism - Flammeovirga sp. MY04
KEGG pathway flm00620
Organism: Flammeovirga sp. MY04 (Prokaryotes > Bacteria > Bacteroidota > Flammeovirga)
The steps and any description are KEGG's general ones. This genome's genes are matched to them by orthology.
Class: Metabolism > Carbohydrate metabolism

## Pyruvate oxidation, pyruvate => acetyl-CoA (module M00307, complete in this genome)
(1) Pyruvate + Thiamin diphosphate => 2-(alpha-Hydroxyethyl)thiamine diphosphate. Pyruvate + Thiamin diphosphate <=> 2-(alpha-Hydroxyethyl)thiamine diphosphate + CO2 (R00014, EC 1.2.4.1). Catalysed by pyruvate dehydrogenase E1 component subunit alpha: pdhA (MY04_3290); pyruvate dehydrogenase E1 component subunit beta: MY04_3773.
(2) 2-(alpha-Hydroxyethyl)thiamine diphosphate + Enzyme N6-(lipoyl)lysine <=> [Dihydrolipoyllysine-residue acetyltransferase] S-acetyldihydrolipoyllysine + Thiamin diphosphate (R03270, EC 1.2.4.1). Catalysed by pyruvate dehydrogenase E1 component subunit alpha: pdhA; pyruvate dehydrogenase E1 component subunit beta: MY04_3773.
(3) [Dihydrolipoyllysine-residue acetyltransferase] S-acetyldihydrolipoyllysine <=> Acetyl-CoA + Enzyme N6-(dihydrolipoyl)lysine. Acetyl-CoA + Enzyme N6-(dihydrolipoyl)lysine <=> CoA + [Dihydrolipoyllysine-residue acetyltransferase] S-acetyldihydrolipoyllysine (R02569, EC 2.3.1.12). Catalysed by pyruvate dehydrogenase E2 component (dihydrolipoyllysine-residue acetyltransferase): MY04_0148.
* Alternative to steps 1-3: Pyruvate => Acetyl-CoA. Pyruvate + CoA + NAD+ <=> Acetyl-CoA + CO2 + NADH + H+ (R00209, EC 1.2.1.104). Catalysed by pyruvate dehydrogenase E1 component subunit alpha: pdhA; pyruvate dehydrogenase E1 component subunit beta: MY04_3773; dihydrolipoyl dehydrogenase: lpdA (MY04_1442), lpdA (MY04_3478); pyruvate dehydrogenase E2 component (dihydrolipoyllysine-residue acetyltransferase): MY04_0148. Alternatively: 2 Reduced ferredoxin + Acetyl-CoA + CO2 + 2 H+ <=> 2 Oxidized ferredoxin + Pyruvate + CoA (R01196, EC 1.2.7.1). Catalysed by pyruvate-ferredoxin/flavodoxin oxidoreductase: MY04_4907. Alternatively: Pyruvate + CoA + Oxidized flavodoxin <=> Acetyl-CoA + CO2 + Reduced flavodoxin (R10866, EC 1.2.8.1). Catalysed by pyruvate-ferredoxin/flavodoxin oxidoreductase: MY04_4907.
(4) Enzyme N6-(dihydrolipoyl)lysine <=> Enzyme N6-(lipoyl)lysine. Enzyme N6-(dihydrolipoyl)lysine + NAD+ <=> Enzyme N6-(lipoyl)lysine + NADH + H+ (R07618, EC 1.8.1.4). Catalysed by dihydrolipoyl dehydrogenase: lpdA.

## Phosphate acetyltransferase-acetate kinase pathway, acetyl-CoA => acetate (module M00579, complete in this genome)
(1) Acetyl-CoA <=> Acetyl phosphate. Acetyl-CoA + Orthophosphate <=> CoA + Acetyl phosphate (R00230, EC 2.3.1.8). Catalysed by phosphate acetyltransferase: pta (MY04_1295).
(2) Acetyl phosphate <=> Acetate. ATP + Acetate <=> ADP + Acetyl phosphate (R00315, EC 2.7.2.1). Catalysed by acetate kinase: MY04_1296, MY04_1369.

## CAM (Crassulacean acid metabolism), dark (module M00168, complete in this genome)
(1) Phosphoenolpyruvate + CO2 => Oxaloacetate. Orthophosphate + Oxaloacetate <=> H2O + Phosphoenolpyruvate + CO2 (R00345, EC 4.1.1.31). Catalysed by phosphoenolpyruvate carboxylase: MY04_2076.
(2) Oxaloacetate <=> (S)-Malate. (S)-Malate + NAD+ <=> Oxaloacetate + NADH + H+ (R00342, EC 1.1.1.37). Catalysed by malate dehydrogenase: mdh (MY04_1163).

## Further reactions
* (S)-Malate <=> Pyruvate + CO2. (S)-Malate + NADP+ <=> Pyruvate + CO2 + NADPH + H+ (R00216, EC 1.1.1.40). Catalysed by malate dehydrogenase (oxaloacetate-decarboxylating)(NADP+): MY04_0187, MY04_1862.
* Phosphoenolpyruvate => Pyruvate. ATP + Pyruvate <=> ADP + Phosphoenolpyruvate (R00200, EC 2.7.1.40). Catalysed by pyruvate kinase: pyk (MY04_1093).
* Acetyl-CoA + Formate <=> Pyruvate. Acetyl-CoA + Formate <=> CoA + Pyruvate (R00212, EC 2.3.1.54). Catalysed by formate C-acetyltransferase: pflB (MY04_1566).
* Acetate <=> Acetyl adenylate. ATP + Acetate <=> Diphosphate + Acetyl adenylate (R00316, EC 6.2.1.1). Catalysed by acetyl-CoA synthetase: acs (MY04_1449).
* Acetyl adenylate <=> Acetyl-CoA. Acetyl adenylate + CoA <=> AMP + Acetyl-CoA (R00236, EC 6.2.1.1). Catalysed by acetyl-CoA synthetase: acs.
* Acetyl-CoA => Acetoacetyl-CoA. 2 Acetyl-CoA <=> CoA + Acetoacetyl-CoA (R00238, EC 2.3.1.9). Catalysed by acetyl-CoA C-acetyltransferase: MY04_1563.
* Acetyl-CoA => (S)-Malate. (S)-Malate + CoA <=> Acetyl-CoA + H2O + Glyoxylate (R00472, EC 2.3.3.9). Catalysed by malate synthase: aceB (MY04_1344).
* Pyruvate => Oxaloacetate. ATP + Pyruvate + HCO3- <=> ADP + Orthophosphate + Oxaloacetate (R00344, EC 6.4.1.1). Catalysed by pyruvate carboxylase subunit B: MY04_1147, MY04_3689.
* Acetyl-CoA => Malonyl-CoA. ATP + Acetyl-CoA + HCO3- <=> ADP + Orthophosphate + Malonyl-CoA (R00742, EC 6.4.1.2). Catalysed by acetyl-CoA carboxylase, biotin carboxylase subunit: accC (MY04_1084); acetyl-CoA carboxylase carboxyl transferase subunit alpha: MY04_2611; acetyl-CoA carboxylase carboxyl transferase subunit beta: MY04_0066; acetyl-CoA carboxylase biotin carboxyl carrier protein: accB (MY04_1083).
* Acetyl-CoA => alpha-Isopropylmalate. alpha-Isopropylmalate + CoA <=> Acetyl-CoA + 3-Methyl-2-oxobutanoic acid + H2O (R01213, EC 2.3.3.13). Catalysed by 2-isopropylmalate synthase: MY04_3890.
* (R)-Lactate <=> Pyruvate. (R)-Lactate + NAD+ <=> Pyruvate + NADH + H+ (R00704, EC 1.1.1.28). Catalysed by D-lactate dehydrogenase: MY04_0633.
* Oxaloacetate <=> Phosphoenolpyruvate. ATP + Oxaloacetate <=> ADP + Phosphoenolpyruvate + CO2 (R00341, EC 4.1.1.49). Catalysed by phosphoenolpyruvate carboxykinase (ATP): pckA (MY04_0323).
* Phosphoenolpyruvate => Pyruvate. Nucleoside triphosphate + Pyruvate <=> NDP + Phosphoenolpyruvate (R02320, EC 2.7.1.40). Catalysed by pyruvate kinase: pyk.
* Oxaloacetate => Pyruvate. Oxaloacetate + 2 Sodium cation <=> Pyruvate + CO2 + 2 Sodium cation (R12212, EC 7.2.4.2). Catalysed by oxaloacetate decarboxylase (Na+ extruding) subunit gamma: MY04_3688; carboxybiotin decarboxylase: MY04_0934, MY04_3690.
* (S)-Malate <=> Fumarate. (S)-Malate <=> Fumarate + H2O (R01082, EC 4.2.1.2). Catalysed by fumarate hydratase, class I: MY04_3047.
* Ethanol <=> Acetaldehyde. Ethanol + NADP+ <=> Acetaldehyde + NADPH + H+ (R00746, EC 1.1.1.2). Catalysed by alcohol dehydrogenase (NADP+): MY04_0328.
* Acetaldehyde <=> Acetate. Acetaldehyde + NAD+ + H2O <=> Acetate + NADH + H+ (R00710, EC 1.2.1.3). Catalysed by aldehyde dehydrogenase (NAD+): MY04_1482, MY04_2374, MY04_3142.
* (R)-S-Lactoylglutathione => (R)-Lactate. (R)-S-Lactoylglutathione + H2O <=> Glutathione + (R)-Lactate (R01736, EC 3.1.2.6). Catalysed by hydroxyacylglutathione hydrolase: MY04_0726, MY04_1062.
* Methylglyoxal => Pyruvate. Methylglyoxal + NAD+ + H2O <=> Pyruvate + NADH + H+ (R00203, EC 1.2.1.22). Catalysed by lactaldehyde dehydrogenase / glycolaldehyde dehydrogenase: aldA (MY04_2387), aldA (MY04_4455), aldA (MY04_5513).
* Methylglyoxal <=> (S)-Lactaldehyde. (S)-Lactaldehyde + NADP+ <=> Methylglyoxal + NADPH + H+ (R02260, EC 1.1.1.283). Catalysed by methylglyoxal/glyoxal reductase: MY04_1612.
* (S)-Lactaldehyde => (S)-Lactate. (S)-Lactaldehyde + NAD+ + H2O <=> (S)-Lactate + NADH + H+ (R01446, EC 1.2.1.22). Catalysed by lactaldehyde dehydrogenase / glycolaldehyde dehydrogenase: aldA.
* (R)-S-Lactoylglutathione <=> Methylglyoxal. (R)-S-Lactoylglutathione <=> Glutathione + Methylglyoxal (R02530, EC 4.4.1.5). Catalysed by lactoylglutathione lyase: MY04_1827.

## Compounds on the reference map, across all species
Pyruvate; Acetyl-CoA; Acetate; Oxaloacetate; Succinate; Formate; Thiamin diphosphate; Phosphoenolpyruvate; Malonyl-CoA; Acetaldehyde; Fumarate; (S)-Malate; (S)-Lactate; Acetyl phosphate; (R)-Lactate; Acetoacetyl-CoA; (S)-Lactaldehyde; Ethanol; Methylglyoxal; (R)-Lactaldehyde; (R)-2-Hydroxybutane-1,2,4-tricarboxylate; (R)-2-Ethylmalate; alpha-Isopropylmalate; Acetylenedicarboxylate; (R)-S-Lactoylglutathione; 2-Hydroxyethylenedicarboxylate; 2-(alpha-Hydroxyethyl)thiamine diphosphate; Acetyl adenylate; 2-Propylmalate; Enzyme N6-(lipoyl)lysine; Enzyme N6-(dihydrolipoyl)lysine; [Dihydrolipoyllysine-residue acetyltransferase] S-acetyldihydrolipoyllysine

## Modules complete in this genome
* Phosphate acetyltransferase-acetate kinase pathway, acetyl-CoA => acetate (M00579)
* CAM (Crassulacean acid metabolism), dark (M00168)
* Pyruvate oxidation, pyruvate => acetyl-CoA (M00307)

## Related pathways
* Glycolysis / Gluconeogenesis; Citrate cycle (TCA cycle); Fatty acid biosynthesis; Alanine, aspartate and glutamate metabolism; Glycine, serine and threonine metabolism; Valine, leucine and isoleucine biosynthesis; Lysine biosynthesis; Glyoxylate and dicarboxylate metabolism; Propanoate metabolism; Butanoate metabolism; Nicotinate and nicotinamide metabolism
